1,2-propanediol degradation in Polystyrenella longa

Class: Polyol metabolism. Proteins placed by automatic annotation (unreviewed entries).

Member: phosphate propanoyltransferase (EC 2.3.1.222). Genes: pduL (Pla110_05730, A0A518CI08)
  propanoyl-CoA + phosphate = propanoyl phosphate + CoA [RHEA:28046]
